# Lipid metabolism > glycerolipid metabolism > phosphatidylethanolamine biosynthesis > mitochondrial phosphatidylserine decarboxylation pathway > membrane juxtaposition-dependent route > MICOS complex > component Mic60

Organism: Arabidopsis thaliana
Source: MapMan bin assignment (MapMan store resource 532)

Genes assigned to this bin (1):
- AT4G39690 (MICOS complex subunit)

Identifier: 5.2.4.3.2.1.1
Parent bin: Lipid metabolism > glycerolipid metabolism > phosphatidylethanolamine biosynthesis > mitochondrial phosphatidylserine decarboxylation pathway > membrane juxtaposition-dependent route > MICOS complex
